# Protein modification > phosphorylation > protein serine/threonine phosphatase superfamily > PPM/PP2C Mn/Mg-dependent phosphatase families > clade F phosphatase

Organism: Carica papaya
Source: MapMan bin assignment (PLAZA 5.0)

Genes assigned to this bin (5):
Cpa.g.sc166.38 Cpa.g.sc40.22 Cpa.g.sc80.89 Cpa.g.sc83.74 Cpa.g.sc91.80

Identifier: 18.4.25.2.6
Parent bin: Protein modification > phosphorylation > protein serine/threonine phosphatase superfamily > PPM/PP2C Mn/Mg-dependent phosphatase families
